Biosynthesis of various plant secondary metabolites - Polynucleobacter tropicus
KEGG pathway ptrp00999
Organism: Polynucleobacter tropicus (Prokaryotes > Bacteria > Betaproteobacteria > Polynucleobacter)
Projected from a reference pathway through KEGG orthologs, so not all of it need apply to this organism.
Class: Metabolism > Biosynthesis of other secondary metabolites

[Reactions]
* L-Methionine => S-Adenosyl-L-methionine. Orthophosphate + Diphosphate + S-Adenosyl-L-methionine <=> ATP + L-Methionine + H2O (R00177, EC 2.5.1.6). Catalysed by S-adenosylmethionine synthetase: DCO17_09975.
* 3-Dehydroshikimate => 3,5-Dehydroshikimate. 3-Dehydroshikimate + NADP+ <=> 3,5-Dehydroshikimate + NADPH + H+ (R12885, EC 1.1.1.25). Catalysed by shikimate dehydrogenase: DCO17_01125.
